LOC104826912 targets
Tarenaya hassleriana, PlantRegMap

Product: protein indeterminate-domain 1
Method: promoter scan with the factor's binding motif, no further support

Genes with the motif in their promoter (1088):
LOC104822197, LOC104816496, LOC104805072, LOC104806121, LOC104822832, LOC104822873, LOC104825383, LOC104798331, LOC104824922, LOC104826465, LOC104800249, LOC104821306, LOC104814625, LOC104822997, LOC104819691, LOC104815380, LOC104801509, LOC104823316, LOC104801115, LOC104804598, LOC104816246, LOC104826314, LOC104806915, LOC104809458, LOC104827628,
LOC104819984, LOC104810762, LOC104799158, LOC104827466, LOC104804136, LOC104820803, LOC104802681, LOC104820819, LOC104801124, LOC104824820, LOC104827358, LOC104812692, LOC104798805, LOC104808508, LOC104805642, LOC104798960, LOC104813842, TRNAQ-CUG, LOC104825626, LOC104822343, LOC104813745, LOC104800156, LOC104821498, LOC104800809, LOC104823811,
LOC104811648, LOC104827571, LOC104815346, LOC104806793, LOC104811255, LOC104819300, LOC104827306, LOC104819688, LOC104806095, LOC104819658, LOC104809263, LOC104802220, LOC104810747, LOC104812730, LOC104826994, LOC104811222, LOC104826384, LOC104818763, LOC104799547, LOC104803816, LOC104823803, LOC104798749, LOC104824870, LOC104816466, LOC104804782,
LOC104819981, LOC104800464, LOC104806721, LOC104813385, LOC104807907, LOC104808130, LOC104808588, LOC104802163, LOC104824304, LOC104803826, LOC104822327, LOC104799940, LOC104808447, LOC104806439, LOC104798582, LOC104808422, LOC104823514, LOC104808582, LOC104818091, LOC104798579, LOC104814273, LOC104809946, LOC104818249, LOC104822336, LOC104823481,
LOC104815304, TRNAP-AGG, LOC104811660, LOC104819650, LOC104819264, LOC104821805, LOC104813021, LOC104799891, LOC104804465, LOC104808420, LOC104805054, LOC104815835, LOC104822289, LOC104808806, LOC104807447, LOC104824833, LOC104812442, LOC104815203, LOC104804670, LOC104823046, LOC104826098, LOC104827180, LOC104821000, LOC104825789, LOC104802808,
LOC104821710, LOC104806958, LOC104804544, LOC104801240, LOC104817172, LOC104818779, LOC104825050, LOC104812911, LOC104805475, LOC104826677, LOC104806978, LOC104814269, LOC104813175, LOC104807380, LOC104817054, LOC104819084, LOC104802030, LOC104808711, LOC104798654, LOC104814098, LOC104800217, LOC104822972, LOC104800621, LOC104820622, LOC104810588,
LOC104807128, LOC104798755, LOC104823733, LOC104815884, LOC104825376, LOC104802885, LOC104820222, LOC104798819, LOC104822886, LOC104802388, LOC104821790, LOC104806325, LOC104808908, LOC104804075, LOC104804551, LOC104816603, LOC104809316, LOC104813466, LOC104818232, LOC104827040, LOC104808523, LOC104814445, LOC104808206, LOC104824123, LOC104825435,
LOC104799832, LOC104823250, LOC104809069, LOC104808583, LOC104826104, LOC104798325, LOC104800054, LOC104799151, LOC104812767, LOC104808780, LOC104813352, LOC104827046, LOC104807764, LOC104811241, LOC104805939, LOC104821265, LOC104813801, LOC104803531, LOC104806745, LOC104818944, LOC104823568, LOC104811030, LOC104804566, LOC104803553, LOC104819618,
LOC104813518, LOC104799078, LOC104807186, LOC104807698, LOC104800467, LOC104809883, LOC104806498, LOC104805390, LOC104801791, LOC104801358, LOC104816203, LOC104818431, LOC104815016, LOC104806804, LOC104816384, LOC104804867, LOC104803708, LOC104800276, LOC104805478, LOC104823807, LOC104800643, LOC104817490, LOC104827735, LOC104807097, LOC104808347,
LOC104807408, LOC104814500, LOC104812244, LOC104818230, LOC104821814, LOC104801632, LOC104802665, LOC104822822, LOC104810311, LOC104809608, LOC104799970, LOC104802126, LOC104826996, LOC104812690, LOC104813815, LOC104809718, LOC104820759, LOC104806563, LOC104812131, LOC104801835, LOC104799423, LOC104804434, LOC104814367, LOC104819231, LOC104815849,
LOC104807818, LOC104812978, LOC104810709, LOC104798715, TRNAE-CUC, LOC104804771, LOC104822896, LOC104808821, LOC104813911, LOC104812023, LOC104805321, LOC104808213, LOC104803235, LOC104798665, LOC104802472, LOC104804965, LOC104813657, LOC104808425, LOC104824871, LOC104820548, LOC104809344, LOC104826892, LOC104804728, LOC104804863, LOC104802809,
LOC104815457, LOC104798362, LOC104804491, LOC104819803, LOC104809866, LOC104800379, LOC104800836, LOC104812508, LOC104802846, LOC104812662, LOC104821813, LOC104821054, LOC104821927, LOC104804230, LOC104800002, LOC104813780, LOC104799908, LOC104817501, LOC104801825, LOC104809955, LOC104802929, LOC104808688, LOC104799406, LOC104813192, LOC104824831,
LOC104825296, LOC104812355, LOC104821950, LOC104822182, LOC104827544, LOC104808260, LOC104827225, LOC104805348, LOC104827621, LOC104815896, LOC104827047, LOC104805344, LOC104816808, LOC104823129, LOC104814954, LOC104816856, LOC104817711, LOC104810495, LOC104824291, LOC104800003, LOC104801670, LOC104810893, LOC104827230, LOC104809659, LOC104803005,
LOC104807340, LOC104800883, LOC104802566, LOC104804646, LOC104802019, LOC104822742, LOC104811504, LOC104801605, LOC104799546, LOC104804911, LOC104800628, LOC104812823, LOC104813291, LOC104806916, LOC104821243, LOC104822725, LOC104805742, LOC104809200, LOC104812447, LOC104819863, LOC104821268, LOC104808724, LOC104818395, LOC104818980, LOC104803114,
LOC104819127, LOC104811568, LOC104813496, LOC104820908, LOC104818404, LOC104798327, LOC104823827, LOC104805031, LOC104806234, LOC104821405, LOC104818364, LOC104827120, LOC104814310, LOC104802843, LOC104826614, LOC104820342, LOC104823939, LOC104812202, LOC104805694, LOC104799215, LOC104801921, LOC104812756, LOC104807175, LOC104802427, LOC104818864,
LOC104804430, LOC104810727, LOC104816316, LOC104814407, LOC104804912, LOC104813860, LOC104815994, LOC104825575, LOC104805225, LOC104811302, LOC104821086, LOC104818394, LOC104814842, LOC104818254, LOC104816782, LOC104817162, LOC104814980, LOC104813773, LOC104806164, LOC104799892, LOC104804983, LOC104804680, LOC104812476, LOC104821639, LOC104825512,
LOC104821768, LOC104822530, LOC104822192, LOC104824813, LOC104825632, LOC104823508, LOC104820392, LOC104816994, LOC104816469, LOC104801207, LOC104820238, LOC104824084, LOC104802562, LOC104825178, LOC104811614, LOC104802578, LOC104807652, LOC104820576, LOC104806729, LOC104803262, LOC104802426, LOC104805109, LOC104827122, LOC104827048, LOC104824128,
LOC104813032, LOC104814823, LOC104812383, LOC104804402, LOC104799121, LOC104803535, LOC104811986, LOC104824894, LOC104813448, LOC104813114, LOC104805033, LOC104813078, LOC104809462, LOC104809353, LOC104807546, LOC104822137, LOC104802640, LOC104820637, LOC104799674, LOC104802688, LOC104821402, LOC104808818, LOC104818953, LOC104808522, LOC104800781,
LOC104819538, LOC104803628, LOC104818847, LOC104807023, LOC104818930, LOC104811092, LOC104814818, LOC104805618, LOC104807730, LOC104801194, LOC104808644, LOC104822285, LOC104809741, LOC104803759, LOC104810639, LOC104824360, LOC104813426, LOC104804991, LOC104805763, LOC104806974, LOC104803498, LOC104813528, LOC104825792, LOC104812687, LOC104799747,
LOC104826621, LOC104815843, LOC104819323, LOC104824969, LOC104824703, LOC104808207, LOC104799953, TRNAN-GUU, LOC104821055, LOC104823063, LOC104819656, LOC104813766, LOC104827739, LOC104824410, LOC104825297, LOC104809300, LOC104818714, LOC104824897, LOC104814438, LOC104807078, LOC104817829, LOC104807496, LOC104822222, LOC104825335, LOC104802758,
LOC104810583, LOC104813100, LOC104810974, LOC104808530, LOC104803686, LOC104809004, LOC104812238, LOC104815969, LOC104819840, LOC104814076, LOC104804695, LOC104807679, LOC104807802, LOC104813099, LOC104816405, LOC104821610, LOC104815201, LOC104805178, LOC104807204, LOC104818922, LOC104816859, LOC104808337, LOC104810330, LOC104819662, LOC104800712,
LOC104805617, LOC104806612, LOC104810082, LOC104824558, TRNAG-GCC, LOC104817362, LOC104812465, LOC104810557, LOC104817365, TRNAL-AAG, LOC104823754, LOC104804335, LOC104812570, LOC104816560, LOC104813955, LOC104800470, LOC104825563, LOC104819917, LOC104809661, LOC104804375, LOC104824903, LOC104808138, LOC104799763, LOC104801155, LOC104819398,
LOC104814730, LOC104827044, LOC104803634, LOC104799924, LOC104800075, LOC104803138, LOC104815464, LOC104806822, LOC104818054, LOC104811275, LOC104816326, LOC104804868, LOC104806251, LOC104810237, LOC104817209, LOC104818913, LOC104816412, LOC104827492, LOC104814906, LOC104808527, LOC104814677, LOC104807188, LOC104808339, LOC104808392, LOC104799230,
LOC104823731, LOC104806299, LOC104803537, LOC104816244, LOC104824301, LOC104809454, TRNAW-CCA, LOC104804257, LOC104827490, LOC104811195, LOC104820820, LOC104825102, LOC104799373, LOC104814661, LOC104798958, LOC104816218, LOC104800286, LOC104799723, TRNAT-UGU, LOC104810279, LOC104801752, LOC104823238, LOC104827456, LOC104824547, LOC104807051,
LOC104805120, LOC104812262, LOC104825931, LOC104804239, LOC104807988, LOC104799910, LOC104799577, LOC104811637, LOC104804289, LOC104826118, LOC104823346, LOC104818660, LOC104827455, LOC104802375, LOC104818280, LOC104801448, LOC104801059, LOC104800634, LOC104809266, LOC104811068, LOC104801153, LOC104801882, LOC104808162, LOC104812793, LOC104809012,
LOC104813327, LOC104823751, LOC104818770, LOC104815970, LOC104824805, LOC104818252, LOC104824441, LOC104816855, LOC104826203, LOC104824940, LOC104804859, LOC104826064, LOC104811682, LOC104826354, LOC104805272, LOC104800724, LOC104799046, LOC104820087, LOC104816069, LOC104802571, LOC104801430, LOC104800642, LOC104824728, LOC104807225, LOC104803981,
LOC104818331, LOC104815050, LOC104824456, LOC104826033, LOC104823109, LOC104802490, LOC104820306, LOC104819647, LOC104827370, LOC104818109, LOC104813313, LOC104820229, LOC104803723, LOC104808865, LOC104821765, LOC104810369, LOC104813521, LOC104807212, LOC104814486, LOC104812722, LOC104812903, LOC104801513, LOC104808453, LOC104812625, LOC104805755,
LOC104816334, LOC104823901, LOC104811374, LOC104800894, LOC104814722, LOC104818591, LOC104809828, LOC104822303, LOC104806846, LOC104819356, LOC104823193, LOC104817669, LOC104803467, LOC104801434, LOC104801981, TRNAK-UUU, LOC104826013, LOC104809375, LOC104805171, LOC104816685, LOC104809127, LOC104818237, LOC104809384, LOC104799470, LOC104810973,
LOC104824124, LOC104823358, LOC104805165, LOC104824045, LOC104827084, LOC104805101, LOC104810447, LOC104819081, LOC104805374, LOC104823060, LOC104812212, LOC104823428, LOC104812253, LOC104811893, LOC104805141, LOC104823809, TRNAP-UGG, LOC104821403, LOC104802639, LOC104811982, LOC104800871, LOC104818880, LOC104802948, LOC104803282, LOC104809049,
LOC104813548, LOC104817447, LOC104808254, LOC104814510, LOC104815643, LOC104800397, LOC104809191, LOC104801540, LOC104819129, LOC104803351, LOC104818371, LOC104821360, LOC104810184, LOC104820593, LOC104809491, LOC104821494, LOC104823512, LOC104813502, LOC104801995, LOC104823708, LOC104826805, LOC104800072, LOC104802261, LOC104818701, LOC104802494,
LOC104825930, LOC104810341, LOC104817835, LOC104810496, LOC104820106, LOC104824973, LOC104817055, LOC104817968, LOC104808230, LOC104798835, LOC104804496, LOC104802318, LOC104812821, LOC104805688, LOC104810126, LOC104808338, LOC104805097, LOC104813715, LOC104800497, LOC104804773, LOC104807721, LOC104808951, LOC104822715, LOC104812545, LOC104816313,
LOC104810763, LOC104811099, LOC104819383, LOC104823997, LOC104811081, LOC104813395, LOC104816883, LOC104819226, LOC104817863, LOC104798928, LOC104798836, LOC104825510, LOC104803244, LOC104803601, LOC104803006, LOC104805229, LOC104800100, LOC104811375, LOC104808421, LOC104816108, LOC104811698, LOC104824915, LOC104813454, LOC104827516, LOC104799537,
LOC104802583, LOC104805623, LOC104803156, LOC104821754, LOC104808590, LOC104809415, LOC104817870, LOC104823832, TRNAI-UAU, LOC104799226, LOC104798602, LOC104821833, LOC104816391, LOC104813593, LOC104820653, LOC104799636, LOC104799368, LOC104807177, LOC104818916, LOC104824811, LOC104826257, LOC104804379, LOC104821997, LOC104807136, LOC104806724,
LOC104812830, LOC104811076, LOC104818063, LOC104821334, LOC104817912, LOC104804678, LOC104824896, LOC104815761, LOC104814342, LOC104813449, LOC104806515, LOC104826624, LOC104805528, LOC104802186, LOC104824983, LOC104811451, LOC104825006, LOC104824822, LOC104822931, LOC104816067, LOC104821154, LOC104827611, LOC104805570, LOC104808945, LOC104812183,
LOC104817937, LOC104801982, LOC104818772, LOC104804528, LOC104825592, LOC104799451, LOC104817805, LOC104799187, LOC104817400, LOC104799641, LOC104821972, LOC104800810, LOC104812099, LOC104804605, LOC104802271, LOC104827428, LOC104824684, LOC104825655, LOC104798703, LOC104825461, LOC104800622, LOC104821625, LOC104818853, LOC104818769, LOC104798536,
LOC104798440, LOC104821239, LOC104814117, LOC104804784, LOC104798554, LOC104802605, LOC104803509, LOC104808924, LOC104806858, LOC104809570, LOC104800396, LOC104826117, LOC104823025, LOC104807521, LOC104816792, LOC104816920, LOC104810183, LOC104802705, LOC104824560, LOC104813537, LOC104818314, LOC104823450, LOC104824481, LOC104815612, LOC104817089,
LOC104802408, LOC104813752, LOC104824272, LOC104819208, LOC104816848, LOC104820074, LOC104821859, LOC104815436, LOC104809041, LOC104804359, LOC104808215, LOC104807950, LOC104803494, LOC104812524, LOC104808015, LOC104801299, LOC104820104, LOC104804194, LOC104814442, LOC104820478, LOC104824317, LOC104807345, LOC104818115, LOC104800956, LOC104815500,
LOC104808450, LOC104804431, TRNAL-CAA, LOC104819980, LOC104815627, LOC104798591, LOC104820135, LOC104815126, LOC104826661, LOC104820419, LOC104808819, LOC104822586, LOC104815556, LOC104826616, LOC104821223, LOC104823252, LOC104823598, LOC104810863, LOC104816332, LOC104805443, LOC104823389, LOC104802912, LOC104824050, LOC104803211, LOC104814938,
LOC104799600, LOC104805014, LOC104813949, LOC104803001, LOC104816273, LOC104815581, LOC104816813, LOC104806009, LOC104804826, LOC104812608, LOC104814283, LOC104812312, LOC104826338, LOC104822884, LOC104805073, LOC104815240, LOC104803886, LOC104809100, LOC104814231, LOC104816337, LOC104823226, LOC104808645, LOC104817257, LOC104820284, LOC104804760,
LOC104823955, LOC104819217, LOC104801779, LOC104808137, TRNAI-AAU, LOC104821042, LOC104813262, LOC104819297, LOC104820851, LOC104814703, LOC104821104, LOC104799152, LOC104811570, LOC104813308, LOC104800569, LOC104826081, LOC104819074, LOC104822184, LOC104822582, LOC104805924, LOC104811259, LOC104805430, LOC104824916, LOC104826008, LOC104803027,
LOC104800581, LOC104821834, LOC104818335, LOC104800157, LOC104823859, LOC104816918, LOC104820289, LOC104802819, LOC104822340, LOC104802022, LOC104816142, LOC104823144, LOC104812537, LOC104801751, LOC104805659, LOC104802463, LOC104824991, LOC104816893, LOC104814592, LOC104819288, LOC104799552, LOC104807828, LOC104824852, LOC104806080, LOC104827761,
LOC104799491, LOC104818606, LOC104812114, LOC104811110, LOC104802700, LOC104803008, LOC104802473, LOC104823861, LOC104806645, LOC104810288, LOC104812252, LOC104815962, LOC104819353, LOC104803396, LOC104812890, LOC104803905, LOC104824475, LOC104802606, LOC104812811, LOC104816654, LOC104817279, LOC104802690, LOC104801881, LOC104813900, LOC104808822,
LOC104803212, LOC104823567, LOC104804567, LOC104809576, LOC104813106, LOC104802658, LOC104824442, LOC104803446, LOC104817885, LOC104822856, LOC104822357, LOC104812455, LOC104822230, LOC104823157, LOC104821091, LOC104811921, TRNAS-AGA, LOC104809631, LOC104805954, LOC104804282, LOC104805396, LOC104802563, LOC104814850, LOC104814307, LOC104808973,
LOC104799168, LOC104816535, LOC104809339, LOC104801795, LOC104801029, LOC104827489, LOC104819314, LOC104818855, LOC104824683, LOC104824992, LOC104807927, LOC104799017, LOC104802413
